phylloquinol biosynthesis

Organism: Linum usitatissimum
Source: FlaxCyc enzyme list, placed on PMN pathways by enzyme name (computationally predicted pathway/genome database)

Steps:
1. 1,4-dihydroxy-2-naphthoate + an oxidized electron carrier => 2-carboxy-1,4-naphthoquinone + a reduced two electron carrier (RXN-17066)
   no enzyme is linked to this step in the database
2. 2-carboxy-1,4-naphthoquinone + phytyl diphosphate + H+ => demethylphylloquinone + diphosphate + CO2 (EC 2.5.1.130; RXN-7568)
   enzyme: 1,4-dihydroxy-2-naphthoate phytyltransferase, encoded by LUS10032658.G, LUS10043094.G
3. demethylphylloquinone + NADPH + H+ => demethylphylloquinol + NADP+ (EC 1.6.5.12; RXN-17007)
   enzyme: demethylphylloquinone dehydrogenase, encoded by LUS10001856.G, LUS10008365.G, LUS10032131.G, LUS10014555.G, LUS10013339.G
4. S-adenosyl-L-methionine + demethylphylloquinol => phylloquinol + S-adenosyl-L-homocysteine + H+ (EC 2.1.1.329; RXN-7569)
   enzyme: demethylphylloquinol methyltransferase, encoded by LUS10029124.G, LUS10038599.G, LUS10037890.G, LUS10013038.G

Genes (11): LUS10032658.G, LUS10043094.G, LUS10001856.G, LUS10008365.G, LUS10032131.G, LUS10014555.G, LUS10013339.G, LUS10029124.G, LUS10038599.G, LUS10037890.G, LUS10013038.G

Identifier: PWY-5027
Synonyms: vitamin K1 biosynthesis; phylloquinone biosynthesis
Pathway class: Phylloquinol Biosynthesis; Vitamin Biosynthesis
Part of: superpathway of phylloquinol biosynthesis
Linked pathways: 1,4-dihydroxy-2-naphthoate -> 1,4-dihydroxy-2-naphthoate biosynthesis II (plants); chorismate -> chorismate biosynthesis I
Evidence in the reference record: computational

Summary (from the reference record of this pathway):
General background: Phylloquinone (vitamin K1, 2-methyl-3-phytyl-1,4-naphthoquinone) acts as the electron transfer cofactor A1 of photosystem I (PS I) in higher plants and cyanobacteria. In microbial organisms a very similar compound menaquinone (menaquinol-8 biosynthesis) plays an essential role in several anaerobic electron transport systems [PMID 8626063]. The chemical structure of menaquinone (vitamin K2) exhibits a partly unsaturated predominantly C-40 side chain whereas phylloquinone consists of a mostly saturated, C-20 phytyl side chain [PMID 15686525]. The biosynthesis of phylloquinone was studied in detail in the cyanobacteria Synechocystis sp. PCC 6803 and the genes encoding enzymes of this pathway were identified by comparison with genes encoding enzymes of the menaquinone biosynthetic pathway in Escherichia coli [PMID 8626063]. With the isolation and functional confirmation of the homolog genes in Synechocystis encoding for phytyl transferase, 1,4-dihydroxy-2-naphthoate synthase [PMID 10722690], 2-phytyl-1,4-naphthoquinone methyltransferase [PMID 11772039], SHCHC synthase and o-succinylbenzoic acid-CoA synthase most of the enzymatic steps of the phylloquinone bisoynthesis have been determined and proven to be highly identical with those in the menaquinone biosynthesis. The biosynthesis of certain components of the multienzyme complex PS I of cyanobacteria and plants such as phylloquinone have been found to follow analogous routes including corresponding enzymatic activities which reflects the function and phylogenetic origin of PS I in photosynthetic species. About the pathway: The enzymatic steps involved in the biosynthesis of phylloquinone in cyanobacteria and plants are almost identical to the biosynthetic route leading to the microbial complement menaquinone. However, it has been demonstrated in cell suspensions of Galium mollugo that the formation of the key intermediate 1,4-dihydroxy-2-naphtoate (DHNA) preferably occurs via 4-(2'-carboxyphenyl)-4-oxobutyryl CoA. The o-succinylbenzoate CoA ligase catalyzes the attachment of the CoA to the C1 of the side chain of o-succinylbenzoate (OSB), creating the "aliphatic" variant of o-succinylbenzoate-CoA instead of forming the "aromatic" isomer where the CoA ester is attached to the aromatic carboxyl group. The following reaction, the prenylation of DHNA is the discernible step between phylloquinone and menaquinone biosynthesis. The DHNA phytyltransferase catalyzes the attachment of a C-20 phytyl side chain leading to demethylphylloquinone [PMID 15686525], whereas the microbial DHNA octaprenyltransferase attaches a C-40 side chain forming demethylmenaquinone-8. It has been found that phylloquinone is not absolutely required for efficient electron transfer in PS I [PMID 10722690]. In Synechocystis sp. PCC 6803 benzoquinones such as plastoquinone-9, usually acting as secondary electron acceptor in PS II [PMID 11470786] [PMID 15681848] can efficiently replace phylloquinone in the A1-site of PS I as a one-electron cofactor. However, as shown in an Arabidopsis mutant the deficiency of phylloquinone causes distortions in the thylakoid structure of chloroplasts, may abolish PS I and affects the functionality of PS II [PMID 15686525].
